A KEGG organism pathway
Organism: Rousettus aegyptiacus (Egyptian rousette) (Eukaryotes > Animals > Mammals > Chiroptera)
Genes are placed on KEGG's reference pathway by orthology. The organism may not use every step.

Genes:
- CCR5 (107509099): C-C chemokine receptor type 5 [K04180]
- CXCR4 (107511206): C-X-C chemokine receptor type 4 [K04189]
- 107519898: CD209 antigen-like protein 2 isoform X1 [K06563]

This pathway is Virion - Human immunodeficiency virus - Rousettus aegyptiacus (Egyptian rousette).
KEGG pathway ray03260
Class: Genetic Information Processing > Information processing in viruses
